Mismatch repair - Pectobacterium colocasium
KEGG pathway pcoa03430
Organism: Pectobacterium colocasium (Prokaryotes > Bacteria > Enterobacteria > Pectobacterium)
Genes are placed on KEGG's reference pathway by orthology. The organism may not use every step.
Only part of this genome's gene assignments is listed here.
Class: Genetic Information Processing > Replication and repair

DNA mismatch repair (MMR) is a highly conserved biological pathway that plays a key role in maintaining genomic stability. MMR corrects DNA mismatches generated during DNA replication, thereby preventing mutations from becoming permanent in dividing cells. MMR also suppresses homologous recombination and was recently shown to play a role in DNA damage signaling. Defects in MMR are associated with genome-wide instability, predisposition to certain types of cancer including HNPCC, resistance to certain chemotherapeutic agents, and abnormalities in meiosis and sterility in mammalian systems. The Escherichia coli MMR pathway has been extensively studied and is well characterized. In E. coli, the mismatch-activated MutS-MutL-ATP complex licenses MutH to incise the nearest unmethylated GATC sequence. UvrD and an exonuclease generate a gap. This gap is filled by pol III and DNA ligase. The GATC sites are then methylated by Dam. Several human MMR proteins have been identified based on their homology to E. coli MMR proteins. These include human homologs of MutS and MutL. Although E. coli MutS and MutL proteins are homodimers, human MutS and MutL homologs are heterodimers. The role of hemimethylated dGATC sites as a signal for strand discrimination is not conserved from E. coli to human. Human MMR is presumed to be nick-directed in vivo, and is thought to discriminate daughter and template strands using a strand-specific nick.

## Genes
* PJ912_15170: DNA polymerase III subunit chi [K02339; EC 2.7.7.7]
* holA (PJ912_20685): DNA polymerase III subunit delta [K02340; EC 2.7.7.7]
* xseB (PJ912_19850): exodeoxyribonuclease VII small subunit [K03602; EC 3.1.11.6]
* dam (PJ912_10445): adenine-specific DNA-methyltransferase [K06223; EC 2.1.1.72]
